diphthamide biosynthesis I (archaea) in Pleurocladia lacustris
Subsystem of phaeogem Pleurocladia lacustris, a genome-scale metabolic model of Pleurocladia lacustris. It holds 3 reactions and 20 genes.

1. RXN-11371
   S-adenosyl-L-methionine + an L-histidine-[translation elongation factor 2] => a 2-[(3S)-3-amino-3-carboxypropyl]-L-histidine-[translation elongation factor 2] + S-methyl-5'-thioadenosine + H+  (cytosol)
   Genes: (P_lacustris_contig1553_3658_1) or (P_lacustris_contig102_280_1) or (P_lacustris_contig531_11736_1) or (P_lacustris_contig1033_366_1 and P_lacustris_contig1839_5014_1 and P_lacustris_contig1492_3320_1 and P_lacustris_contig1905_5290_1 and P_lacustris_contig1545_3617_1 and P_lacustris_contig1469_3198_1 and P_lacustris_contig1689_4351_1 and P_lacustris_contig2267_6751_1 and P_lacustris_contig139_2714_1 and P_lacustris_contig467_10896_1 and P_lacustris_contig2345_7024_1 and P_lacustris_contig1_62_1 and P_lacustris_contig2036_5907_1) or (P_lacustris_contig1336_2377_1) or (P_lacustris_contig63_12855_1)

2. diphthine synthase (RXN-14326)
   3 S-adenosyl-L-methionine + a 2-[(3S)-3-amino-3-carboxypropyl]-L-histidine-[translation elongation factor 2] => a diphthine-[translation elongation factor 2] + 3 S-adenosyl-L-homocysteine + 3 H+  (cytosol)
   Genes: P_lacustris_contig351_9337_1

3. diphthamide synthase (DIPHTINE--AMMONIA-LIGASE-RXN)
   a diphthine-[translation elongation factor 2] + ammonium + ATP => diphosphate + H+ + a diphthamide-[translation elongation factor 2] + AMP  (cytosol)
   Genes: P_lacustris_contig471_10965_1